# Polyketide sugar unit biosynthesis - Cyanobacterium sp. HL-69
KEGG pathway cyl00523
Organism: Cyanobacterium sp. HL-69 (Prokaryotes > Bacteria > Cyanobacteriota > Cyanobacterium)
Projected from a reference pathway through KEGG orthologs, so not all of it need apply to this organism.
Class: Metabolism > Metabolism of terpenoids and polyketides

## dTDP-L-Rha biosynthesis, Glc-1P => dTDP-L-Rha (module M00793, complete in this genome)
1. D-Glucose 1-phosphate => dTDP-glucose. dTTP + D-Glucose 1-phosphate <=> Diphosphate + dTDP-glucose (R02328, EC 2.7.7.24). Catalysed by glucose-1-phosphate thymidylyltransferase: rfbA-2 (AA637_14970).
2. dTDP-glucose => dTDP-4-oxo-6-deoxy-D-glucose. dTDP-glucose <=> dTDP-4-oxo-6-deoxy-D-glucose + H2O (R06513, EC 4.2.1.46). Catalysed by dTDP-glucose 4,6-dehydratase: rfbB-2 (AA637_14960).
3. dTDP-4-oxo-6-deoxy-D-glucose <=> dTDP-4-dehydro-beta-L-rhamnose (R06514, EC 5.1.3.13). Catalysed by dTDP-4-dehydrorhamnose 3,5-epimerase/reductase: rfbC-rfbD (AA637_14965).
4. dTDP-4-dehydro-beta-L-rhamnose => dTDP-L-rhamnose. dTDP-L-rhamnose + NADP+ <=> dTDP-4-dehydro-beta-L-rhamnose + NADPH + H+ (R02777, EC 1.1.1.133). Catalysed by dTDP-4-dehydrorhamnose 3,5-epimerase/reductase: rfbC-rfbD.

## Modules complete in this genome
- dTDP-L-Rha biosynthesis, Glc-1P => dTDP-L-Rha (M00793)
